Alanine, aspartate and glutamate metabolism - Halalkaliarchaeum desulfuricum
KEGG pathway hdf00250
Organism: Halalkaliarchaeum desulfuricum (Prokaryotes > Archaea > Methanobacteriota > Halalkaliarchaeum)
Derived from the reference map by orthology, which does not show that the pathway is active here.
Class: Metabolism > Amino acid metabolism

Reactions
- 4-Aminobutanoate <=> Succinate semialdehyde. 4-Aminobutanoate + 2-Oxoglutarate <=> Succinate semialdehyde + L-Glutamate (R01648, EC 2.6.1.19). Catalysed by 4-aminobutyrate aminotransferase: gabT (AArcSl_0800).
- L-Glutamate <=> Ammonia + 2-Oxoglutarate. L-Glutamate + NAD+ + H2O <=> 2-Oxoglutarate + Ammonia + NADH + H+ (R00243, EC 1.4.1.3). Catalysed by glutamate dehydrogenase (NAD(P)+): AArcSl_2189.
- L-Glutamate <=> Ammonia + 2-Oxoglutarate. L-Glutamate + NADP+ + H2O <=> 2-Oxoglutarate + Ammonia + NADPH + H+ (R00248, EC 1.4.1.3). Catalysed by glutamate dehydrogenase (NAD(P)+): AArcSl_2189.
- L-Glutamate => L-Glutamine. ATP + L-Glutamate + Ammonia <=> ADP + Orthophosphate + L-Glutamine (R00253, EC 6.3.1.2). Catalysed by glutamine synthetase: glnA (AArcSl_1953).
- L-Glutamine => Ammonia + L-Glutamate. L-Glutamine + H2O <=> L-Glutamate + Ammonia (R00256, EC 3.5.1.2, 6.3.5.5). Catalysed by carbamoyl-phosphate synthase large subunit: carB (AArcSl_0145); carbamoyl-phosphate synthase small subunit: carA (AArcSl_2641); phosphoribosylformylglycinamidine synthase subunit PurQ / glutaminase: purL2 (AArcSl_3011).
- L-Glutamine => Carbamoyl phosphate. 2 ATP + L-Glutamine + HCO3- + H2O <=> 2 ADP + Orthophosphate + L-Glutamate + Carbamoyl phosphate (R00575, EC 6.3.5.5). Catalysed by carbamoyl-phosphate synthase large subunit: carB; carbamoyl-phosphate synthase small subunit: carA.
- L-Glutamine => D-Glucosamine 6-phosphate. L-Glutamine + D-Fructose 6-phosphate <=> L-Glutamate + D-Glucosamine 6-phosphate (R00768, EC 2.6.1.16). Catalysed by glutamine---fructose-6-phosphate transaminase (isomerizing): glmS (AArcSl_1487).
- L-Glutamine => 5-Phosphoribosylamine. 5-Phosphoribosylamine + Diphosphate + L-Glutamate <=> L-Glutamine + 5-Phospho-alpha-D-ribose 1-diphosphate + H2O (R01072, EC 2.4.2.14). Catalysed by amidophosphoribosyltransferase: purF (AArcSl_2715).
- Pyruvate => L-Alanine. L-Alanine + NAD+ + H2O <=> Pyruvate + Ammonia + NADH + H+ (R00396, EC 1.4.1.1). Catalysed by alanine dehydrogenase: ala (AArcSl_1843), ala2 (AArcSl_2825).
- L-Alanine => Pyruvate. L-Alanine + Glyoxylate <=> Pyruvate + Glycine (R00369, EC 2.6.1.44). Catalysed by alanine-glyoxylate transaminase / serine-glyoxylate transaminase / serine-pyruvate transaminase: AArcSl_1032, AArcSl_1758.
- L-Aspartate <=> Oxaloacetate. L-Aspartate + 2-Oxoglutarate <=> Oxaloacetate + L-Glutamate (R00355, EC 2.6.1.1). Catalysed by aspartate aminotransferase: aspB (AArcSl_0480), aspB2 (AArcSl_2008), aspB3 (AArcSl_2276).
- L-Asparagine => L-Aspartate. L-Asparagine + H2O <=> L-Aspartate + Ammonia (R00485, EC 3.5.1.1). Catalysed by L-asparaginase: ansB (AArcSl_2101); L-asparaginase / beta-aspartyl-peptidase: iaaA (AArcSl_2020).
- L-Aspartate <=> L-Asparagine. ATP + L-Aspartate + L-Glutamine + H2O <=> AMP + Diphosphate + L-Asparagine + L-Glutamate (R00578, EC 6.3.5.4). Catalysed by asparagine synthase (glutamine-hydrolysing): asnB (AArcSl_0372).
- L-Aspartate => N6-(1,2-Dicarboxyethyl)-AMP. GTP + IMP + L-Aspartate <=> GDP + Orthophosphate + N6-(1,2-Dicarboxyethyl)-AMP (R01135, EC 6.3.4.4). Catalysed by adenylosuccinate synthase: purA (AArcSl_2061).
- N6-(1,2-Dicarboxyethyl)-AMP => Fumarate. N6-(1,2-Dicarboxyethyl)-AMP <=> Fumarate + AMP (R01083, EC 4.3.2.2). Catalysed by adenylosuccinate lyase: purB (AArcSl_2156).
- L-Aspartate => N-Carbamoyl-L-aspartate. Carbamoyl phosphate + L-Aspartate <=> Orthophosphate + N-Carbamoyl-L-aspartate (R01397, EC 2.1.3.2). Catalysed by aspartate carbamoyltransferase catalytic subunit: pyrB (AArcSl_0774); aspartate carbamoyltransferase regulatory subunit: pyrI (AArcSl_0773).
- L-Aspartate => N-(L-Arginino)succinate. ATP + L-Citrulline + L-Aspartate <=> AMP + Diphosphate + N-(L-Arginino)succinate (R01954, EC 6.3.4.5). Catalysed by argininosuccinate synthase: argG (AArcSl_0047).
- N-(L-Arginino)succinate => Fumarate. N-(L-Arginino)succinate <=> Fumarate + L-Arginine (R01086, EC 4.3.2.1). Catalysed by argininosuccinate lyase: argH (AArcSl_0046).
